Tetrahydrofolate biosynthesis in Altericroceibacterium endophyticum

Class: Cofactor biosynthesis. Proteins placed by automatic annotation (unreviewed entries).

Sub-pathway: 5,6,7,8-tetrahydrofolate from 7,8-dihydrofolate
Step 1 of 1: dihydrofolate reductase (EC 1.5.1.3). Genes: GRI91_08170 (A0A6I4T4W6)
  (6S)-5,6,7,8-tetrahydrofolate + NADP(+) = 7,8-dihydrofolate + NADPH + H(+) [RHEA:15009]

Not placed at a step:
Other members. Genes: folK (GRI91_05260, A0A6I4T5U3)
